EMBL GEMs Pseudonocardia autotrophica DSM 535: genome-scale metabolic model of Pseudonocardia autotrophica DSM 535
Built automatically with CarveMe from the RefSeq genome (Machado et al. 2018, PMID 30192979).

The model has 1656 reactions, 1162 metabolites and 1137 genes. Metabolites by compartment: cytosol 847, extracellular space 163, periplasm 152.
The model file names no subsystems; reactions are grouped by the subsystem or pathway that their identifiers have in BiGG, VMH, KEGG or MetaCyc, so a group may be only a fragment of its pathway.

Subsystems (reactions, genes):
- Exchange and demand reactions: 162, 0
- Transport, Inner Membrane: 133, 94
- Cofactor and Prosthetic Group Biosynthesis: 128, 133
- Alternate Carbon Metabolism: 106, 118
- Cell Envelope Biosynthesis: 103, 56
- Nucleotide Salvage Pathway: 92, 76
- Transport: 88, 95
- Transport, Outer Membrane Porin: 57, 0
- Glycerophospholipid metabolism: 51, 21
- Membrane Lipid Metabolism: 50, 40
- Transport, extracellular: 48, 34
- Arginine and proline metabolism: 36, 38
- Inorganic Ion Transport and Metabolism: 36, 24
- Glycolysis / Gluconeogenesis: 24, 31
- Purine and Pyrimidine Biosynthesis: 23, 28
- Reactions with no subsystem: 21, 17
- Tyrosine, Tryptophan, and Phenylalanine Metabolism: 21, 25
- Valine, leucine, and isoleucine metabolism: 20, 23
- Methionine Metabolism: 20, 16
- Transport, Outer Membrane: 19, 0
- Aromatic Compounds Degradation, B Ketoadipate pathway: 17, 18
- Folate Metabolism: 15, 21
- Oxidative Phosphorylation: 14, 36
- PHAs Metabolism: 14, 2
- Threonine and Lysine Metabolism: 13, 26
- Histidine metabolism: 11, 14
- Pentose phosphate pathway: 11, 17
- Pyruvate metabolism: 10, 19
- Membrane Metabolism: 10, 2
- Citric Acid Cycle: 9, 17
- Cysteine Metabolism: 9, 15
- Carbohydrates and related molecules: 9, 6
- Fatty Acid Metabolism: 9, 6
- Glycine and Serine Metabolism: 9, 19
- Aromatic Compound degradation: 8, 8
- Redox Metabolism: 8, 12
- Nitrogen metabolism: 8, 10
- Anaplerotic Reactions: 8, 8
- Central Metabolism: 7, 17
- 4 hydroxyphenylacetate catabolism: 7, 8
- Tyrosine metabolism: 7, 5
- Vitamins and Cofactor Biosynthesis: 7, 6
- Alanine and Aspartate Metabolism: 6, 10
- Lysine metabolism: 6, 7
- Fatty acid activation: 6, 8
- Glutamate metabolism: 6, 11
- Lipids: 5, 4
- Sulfur metabolism: 5, 4
- Methylglyoxal Metabolism: 5, 9
- Polyprenyl Metabolism: 5, 2
- Murein Biosynthesis: 4, 3
- Murein Recycling: 4, 1
- TCA cycle: 4, 6
- Amino Acid Metabolism: 4, 6
- Glycerolipid metabolism: 4, 11
- Amino acids and related molecules: 4, 3
- Valine, leucine and isoleucine degradation: 4, 4
- Phosphate and sulfur: 4, 2
- Xylan Metabolism: 4, 1
- Fatty Acid Degradation: 3, 9
- Propanoate metabolism: 3, 9
- Butanoate metabolism: 3, 7
- Starch and sucrose metabolism: 3, 3
- Pyrimidine catabolism: 3, 2
- Membrane bioenergetics: 3, 2
- Galactose metabolism: 3, 1
- Glyoxylate Metabolism: 3, 2
- Glycine, serine, alanine, and threonine metabolism: 3, 2
- NAD Metabolism: 3, 2
- Pentose and glucuronate interconversions: 3, 2
- Glycolysis: 2, 2
- Aromatic Acid Breakdown: 2, 4
- Nucleotides and nucleic acids: 2, 0
- Nucleotide Metabolism: 2, 2
- Purine synthesis: 2, 1
- 1 2 Propanediol Catabolism: 2, 2
- Glycine, serine and threonine metabolism: 2, 5
- Other Amino Acid Metabolism: 2, 5
- Purine metabolism: 2, 1
- Pyrimidine metabolism: 2, 2
- Riboflavin metabolism: 2, 2
- Glucan Metabolism: 2, 1
- Glyoxylate and dicarboxylate metabolism: 2, 8
- Calvin cycle/Pentose phosphate pathway: 2, 2
- Channel-type facilitator: 2, 7
- Fructose and mannose metabolism: 2, 3
- Sugar Metabolism: 2, 2
- Biomass and maintenance functions: 2, 3
- Gluconeogenesis: 2, 4
- Respiration: 2, 2
- Energy Metabolism: 2, 2
- Cofactor Metabolism: 2, 2
- Ubiquinone and other terpenoid-quinone biosynthesis: 1, 1
- Benzoate degradation: 1, 2
- Urea cycle and metabolism of amino groups: 1, 1
- Aminosugars metabolism: 1, 1
- Thiamine metabolism: 1, 1
- IMP Biosynthesis: 1, 3
- Ubiquinone Biosynthesis: 1, 1
- Alternate Carbon and Nitrogen source, Amines and Polyamines Metabolism: 1, 4
- Cellulose Metabolism: 1, 0
- Other function: 1, 1
- Folate biosynthesis: 1, 0
- UTP/CTP de novo Synthesis: 1, 1
- Phenylacetyl-CoA pathway: 1, 4
- Methane metabolism: 1, 3
- Respiratory chain: 1, 2
- Putative Transporters: 1, 0
- One carbon pool by folate: 1, 3
- Terpenoid backbone biosynthesis: 1, 3
- Citrate cycle (TCA cycle): 1, 1
- Laminarine Metabolism: 1, 1
- Inositol phosphate metabolism: 1, 1
- Inositol Metabolism: 1, 2
- Nicotinate and nicotinamide metabolism: 1, 1
- Other: 1, 0
- Photorespiration/Glyoxylate Degredation: 1, 1
- Phenylalanine metabolism: 1, 5
- CoA Biosynthesis: 1, 1
- Vitamin B6 metabolism: 1, 1
- Pyridoxine Metabolism: 1, 1
- Carbon fixation: 1, 2
- Nucleotides: 1, 2
- Secondary transporters: 1, 0
- Alanine, aspartate and glutamate metabolism: 1, 1
- Oxidoreduction of electron transfer metabolites: 1, 1
- SUCC transport: 1, 1
- Lipopolysaccharide biosynthesis: 1, 1
- Cofactor and Prosthetic Group Metabolism: 1, 3
- Tryptophan metabolism: 1, 5
- Aminosugar metabolism: 1, 1
- UREA CYCLE: 1, 3
- Transport, ABC system: 1, 5

Biomass reaction Biomass reaction: 0.000215957 10-Formyltetrahydrofolate + 0.497466 L-Alanine + 0.000215957 S-Adenosyl-L-methionine + 0.286451 L-Arginine + 0.233442 L-Asparagine + 0.233442 L-Aspartate + 52.4155 ATP + 0.00504062 Calcium + 0.00504062 Chloride + 0.000557809 Coenzyme A + 9.68419e-05 Co2+ + 0.129292 CTP + 0.000686609 Cu2+ + 0.0886878 L-Cysteine + 0.0253397 DATP + 0.0261638 DCTP + 0.0261638 DGTP + 0.0253397 DTTP + 0.000215957 Flavin adenine dinucleotide oxidized + 0.00650293 Fe2+ + 0.00756142 Fe3+ + 0.254849 L-Glutamine + 0.254849 L-Glutamate + 0.59329 Glycine + 0.208303 GTP + 47.0666 H2O + 0.0917461 L-Histidine + 0.281354 L-Isoleucine + 0.189029 Potassium + 0.436303 L-Leucine + 0.332324 L-Lysine + 0.148832 L-Methionine + 0.00840103 Magnesium + 0.000215957 5,10-Methylenetetrahydrofolate + 0.000669178 Mn2+ + 9.68419e-05 Menaquinol 8 + 0.00177318 Nicotinamide adenine dinucleotide + 0.000432883 Nicotinamide adenine dinucleotide phosphate + 0.179414 L-Phenylalanine + 0.214074 L-Proline + 0.000215957 Pyridoxal 5'-phosphate + 0.000215957 Riboflavin + 0.208977 L-Serine + 0.004201 Sulfate + 0.000215957 5,6,7,8-Tetrahydrofolate + 0.000215957 Thiamine diphosphate + 0.245675 L-Threonine + 0.0550478 L-Tryptophan + 0.133541 L-Tyrosine + 0.0968419 Undecaprenyl-diphospho-N-acetylmuramoyl-(N-acetylglucosamine)-L-ala-D-glu-meso-2,6-diaminopimeloyl-D-ala-D-ala + 0.139553 UTP + 0.409798 L-Valine + 0.000330231 Zinc => 52.2462 ADP + 52.2462 H+ + 52.242 Phosphate + 0.749462 Diphosphate